# Glycolysis / Gluconeogenesis - Hydrogenovibrio crunogenus
KEGG pathway tcx00010
Organism: Hydrogenovibrio crunogenus (Prokaryotes > Bacteria > other Gammaproteobacteria > Hydrogenovibrio)
Genes are placed on KEGG's reference pathway by orthology. The organism may not use every step.
Only part of this genome's gene assignments is listed here.
Class: Metabolism > Carbohydrate metabolism

Glycolysis is the process of converting glucose into pyruvate and generating small amounts of ATP (energy) and NADH (reducing power). It is a central pathway that produces important precursor metabolites: six-carbon compounds of glucose-6P and fructose-6P and three-carbon compounds of glycerone-P, glyceraldehyde-3P, glycerate-3P, phosphoenolpyruvate, and pyruvate. Acetyl-CoA, another important precursor metabolite, is produced by oxidative decarboxylation of pyruvate. When the enzyme genes of this pathway are examined in completely sequenced genomes, the reaction steps of three-carbon compounds from glycerone-P to pyruvate form a conserved core module, which is found in almost all organisms and which sometimes contains operon structures in bacterial genomes. Gluconeogenesis is a synthesis pathway of glucose from noncarbohydrate precursors. It is essentially a reversal of glycolysis with minor variations of alternative paths.

## Glycolysis (Embden-Meyerhof pathway), glucose => pyruvate (module M00001, complete in this genome)
1. alpha-D-Glucose => alpha-D-Glucose 6-phosphate. ATP + alpha-D-Glucose <=> ADP + alpha-D-Glucose 6-phosphate (R01786, EC 2.7.1.2). Catalysed by glucokinase: Tcr_0507.
2. alpha-D-Glucose 6-phosphate <=> D-Fructose 6-phosphate (R13199, EC 5.3.1.9). Catalysed by glucose-6-phosphate isomerase: Tcr_0608.
3. D-Fructose 6-phosphate => D-Fructose 1,6-bisphosphate. ATP + D-Fructose 6-phosphate <=> ADP + D-Fructose 1,6-bisphosphate (R00756, EC 2.7.1.11). Catalysed by ATP-dependent phosphofructokinase / diphosphate-dependent phosphofructokinase: Tcr_1583.
4. D-Fructose 1,6-bisphosphate <=> Glycerone phosphate + D-Glyceraldehyde 3-phosphate (R01068, EC 4.1.2.13). Catalysed by fructose-bisphosphate aldolase, class II: Tcr_0248.
5. Glycerone phosphate <=> D-Glyceraldehyde 3-phosphate. D-Glyceraldehyde 3-phosphate <=> Glycerone phosphate (R01015, EC 5.3.1.1). Catalysed by triosephosphate isomerase (TIM): Tcr_0815.
6. D-Glyceraldehyde 3-phosphate <=> 3-Phospho-D-glyceroyl phosphate. D-Glyceraldehyde 3-phosphate + Orthophosphate + NAD+ <=> 3-Phospho-D-glyceroyl phosphate + NADH + H+ (R01061, EC 1.2.1.12). Catalysed by glyceraldehyde 3-phosphate dehydrogenase (phosphorylating): Tcr_0245.
7. 3-Phospho-D-glyceroyl phosphate <=> 3-Phospho-D-glycerate. ATP + 3-Phospho-D-glycerate <=> ADP + 3-Phospho-D-glyceroyl phosphate (R01512, EC 2.7.2.3). Catalysed by phosphoglycerate kinase: Tcr_0246.
8. 3-Phospho-D-glycerate <=> 2-Phospho-D-glycerate. 2-Phospho-D-glycerate <=> 3-Phospho-D-glycerate (R01518, EC 5.4.2.12). Catalysed by 2,3-bisphosphoglycerate-independent phosphoglycerate mutase: Tcr_1956.
9. 2-Phospho-D-glycerate <=> Phosphoenolpyruvate. 2-Phospho-D-glycerate <=> Phosphoenolpyruvate + H2O (R00658, EC 4.2.1.11). Catalysed by enolase 1/2/3: Tcr_1260.
10. Phosphoenolpyruvate => Pyruvate. ATP + Pyruvate <=> ADP + Phosphoenolpyruvate (R00200, EC 2.7.1.40). Catalysed by pyruvate kinase: Tcr_0247.

## Pyruvate oxidation, pyruvate => acetyl-CoA (module M00307, complete in this genome)
1. Pyruvate + Thiamin diphosphate => 2-(alpha-Hydroxyethyl)thiamine diphosphate. Pyruvate + Thiamin diphosphate <=> 2-(alpha-Hydroxyethyl)thiamine diphosphate + CO2 (R00014, EC 1.2.4.1). Catalysed by pyruvate dehydrogenase E1 component: Tcr_1001.
2. 2-(alpha-Hydroxyethyl)thiamine diphosphate + Enzyme N6-(lipoyl)lysine <=> [Dihydrolipoyllysine-residue acetyltransferase] S-acetyldihydrolipoyllysine + Thiamin diphosphate (R03270, EC 1.2.4.1). Catalysed by pyruvate dehydrogenase E1 component: Tcr_1001.
3. [Dihydrolipoyllysine-residue acetyltransferase] S-acetyldihydrolipoyllysine <=> Acetyl-CoA + Enzyme N6-(dihydrolipoyl)lysine. Acetyl-CoA + Enzyme N6-(dihydrolipoyl)lysine <=> CoA + [Dihydrolipoyllysine-residue acetyltransferase] S-acetyldihydrolipoyllysine (R02569, EC 2.3.1.12). Catalysed by pyruvate dehydrogenase E2 component (dihydrolipoyllysine-residue acetyltransferase): Tcr_1002.
Alternative to steps 1-3: Pyruvate => Acetyl-CoA. Pyruvate + CoA + NAD+ <=> Acetyl-CoA + CO2 + NADH + H+ (R00209, EC 1.2.1.104). Catalysed by pyruvate dehydrogenase E1 component: Tcr_1001; dihydrolipoyl dehydrogenase: Tcr_1003, Tcr_1491; pyruvate dehydrogenase E2 component (dihydrolipoyllysine-residue acetyltransferase): Tcr_1002. Alternatively: 2 Reduced ferredoxin + Acetyl-CoA + CO2 + 2 H+ <=> 2 Oxidized ferredoxin + Pyruvate + CoA (R01196, EC 1.2.7.11). Catalysed by 2-oxoglutarate/2-oxoacid ferredoxin oxidoreductase subunit alpha: Tcr_1709; 2-oxoglutarate/2-oxoacid ferredoxin oxidoreductase subunit beta: Tcr_1710.
4. Enzyme N6-(dihydrolipoyl)lysine <=> Enzyme N6-(lipoyl)lysine. Enzyme N6-(dihydrolipoyl)lysine + NAD+ <=> Enzyme N6-(lipoyl)lysine + NADH + H+ (R07618, EC 1.8.1.4). Catalysed by dihydrolipoyl dehydrogenase: Tcr_1003, Tcr_1491.

## Further reactions
D-Fructose 1,6-bisphosphate => D-Fructose 6-phosphate. D-Fructose 1,6-bisphosphate + H2O <=> D-Fructose 6-phosphate + Orthophosphate (R00762, EC 3.1.3.11). Catalysed by fructose-1,6-bisphosphatase I: Tcr_1495.
beta-D-Glucose => beta-D-Glucose 6-phosphate. ATP + beta-D-Glucose <=> ADP + beta-D-Glucose 6-phosphate (R01600, EC 2.7.1.2). Catalysed by glucokinase: Tcr_0507.
alpha-D-Glucose 6-phosphate <=> beta-D-Glucose 6-phosphate (R02739, EC 5.1.3.15, 5.3.1.9). Catalysed by glucose-6-phosphate 1-epimerase: Tcr_2135; glucose-6-phosphate isomerase: Tcr_0608.
alpha-D-Glucose 6-phosphate <=> beta-D-Fructose 6-phosphate (R02740, EC 5.3.1.9). Catalysed by glucose-6-phosphate isomerase: Tcr_0608.
D-Fructose 6-phosphate <=> D-Fructose 1,6-bisphosphate. Diphosphate + D-Fructose 6-phosphate <=> Orthophosphate + D-Fructose 1,6-bisphosphate (R00764, EC 2.7.1.90). Catalysed by ATP-dependent phosphofructokinase / diphosphate-dependent phosphofructokinase: Tcr_1583.
Pyruvate <=> Phosphoenolpyruvate. ATP + Pyruvate + H2O <=> AMP + Phosphoenolpyruvate + Orthophosphate (R00199, EC 2.7.9.2). Catalysed by pyruvate, water dikinase: Tcr_1186.
Acetate => Acetyl-CoA. ATP + Acetate + CoA <=> AMP + Diphosphate + Acetyl-CoA (R00235, EC 6.2.1.1). Catalysed by acetyl-CoA synthetase: Tcr_1116.
D-Glucose 1-phosphate <=> alpha-D-Glucose 6-phosphate (R00959, EC 5.4.2.2). Catalysed by phosphoglucomutase: Tcr_2017; phosphomannomutase / phosphoglucomutase: Tcr_1677, Tcr_1905.

## Modules complete in this genome
Glycolysis, core module involving three-carbon compounds (M00002)
Glycolysis (Embden-Meyerhof pathway), glucose => pyruvate (M00001)
Pyruvate oxidation, pyruvate => acetyl-CoA (M00307)
